Organism: Oryza sativa Japonica Group
Source: MapMan bin assignment (MapMan store resource 541)

Genes assigned to this bin (2):
- LOC4324375 (uncharacterized isomerase BH0283)
- LOC4333184 (uncharacterized LOC4333184)

MapMan bin: Amino acid metabolism > amino acid racemization > PLP-independent amino acid racemase
Identifier: 4.7.2
Parent bin: Amino acid metabolism > amino acid racemization
